# Aflatoxin biosynthesis - Kwoniella pini
KEGG pathway kpin00254
Organism: Kwoniella pini (Eukaryotes > Fungi > Basidiomycetes > Tremellomycetes)
Genes are placed on KEGG's reference pathway by orthology. The organism may not use every step.
Class: Metabolism > Biosynthesis of other secondary metabolites

Reactions
Norsolorinic acid => (1'S)-Averantin. (1'S)-Averantin + NADP+ <=> Norsolorinic acid + NADPH + H+ (R10309, EC 1.1.1.349). Catalysed by norsolorinic acid ketoreductase: I206_101026 (30168669), I206_100230 (30169464), I206_105896 (30173085), I206_101796 (30174600), I206_101787 (30174610).
Acetyl-CoA => Malonyl-CoA. ATP + Acetyl-CoA + HCO3- <=> ADP + Orthophosphate + Malonyl-CoA (R00742, EC 6.4.1.2). Catalysed by acetyl-CoA carboxylase / biotin carboxylase 1: I206_106906 (30173918).
